# Enzyme classification > EC_2 transferases > EC_2.2 transferase transferring aldehyde or ketonic group

Organism: Setaria italica
Source: MapMan bin assignment (PLAZA 5.0)

Genes assigned to this bin (1):
- Seita.6G059200

Identifier: 50.2.2
Parent bin: Enzyme classification > EC_2 transferases
